Organism: Aspergillus leporis. Proteins placed by automatic annotation (unreviewed entries).

Sub-pathway: D-glyceraldehyde 3-phosphate and acetaldehyde from 2-deoxy-alpha-D-ribose 1-phosphate
Step 2 of 2: deoxyribose-phosphate aldolase (EC 4.1.2.4). Genes: BDV29DRAFT_198811 (A0A5N5XD40), BDV29DRAFT_199337 (A0A5N5XD90)
  2-deoxy-D-ribose 5-phosphate = D-glyceraldehyde 3-phosphate + acetaldehyde [RHEA:12821]

Pathway: 2-deoxy-D-ribose 1-phosphate degradation (carbohydrate degradation) in Aspergillus leporis.
